Pathway: Cornified envelope formation - Sandaracinus amylolyticus
KEGG pathway samy04382
Organism: Sandaracinus amylolyticus (Prokaryotes > Bacteria > Myxococcota > Sandaracinus)
Genes are placed on KEGG's reference pathway by orthology. The organism may not use every step.
Class: Organismal Systems > Development and regeneration

[Genes]
* DB32_002581: Histidine ammonia-lyase [K01745; EC 4.3.1.3]
* DB32_008481: Putative histidine ammonia-lyase protein [K01745; EC 4.3.1.3]
* DB32_003881: Ceramide glucosyltransferase
* DB32_008060: putatiave glycosyltransferase
